# Staurosporine biosynthesis - Scedosporium apiospermum
KEGG pathway sapo00404
Organism: Scedosporium apiospermum (Eukaryotes > Fungi > Ascomycetes > Sordariomycetes)
Derived from the reference map by orthology, which does not show that the pathway is active here.
Class: Metabolism > Biosynthesis of other secondary metabolites

Reactions:
* Roquefortine D <=> Roquefortine C (R12440, EC 1.-.-.-). Catalysed by gliotoxin/aspirochlorine/mycotoxins biosynthesis cytochrome P450 monooxygenase: SAPIO_CDS1822.
* Histidyltryptophyldiketopiperazine <=> Dehydrohistidyltryptophyldiketopiperazine (R12438, EC 1.-.-.-). Catalysed by gliotoxin/aspirochlorine/mycotoxins biosynthesis cytochrome P450 monooxygenase: SAPIO_CDS1822.
